Coenzyme A biosynthesis in Sediminibacterium goheungense

Class: Cofactor biosynthesis. Proteins placed by automatic annotation (unreviewed entries).

Sub-pathway: CoA from (R)-pantothenate
Step 1 of 5: pantothenate kinase (EC 2.7.1.33). Genes: coaX (BC659_1702, A0A4R6IWM1)
  (R)-pantothenate + ATP = (R)-4'-phosphopantothenate + ADP + H(+) [RHEA:16373]
Step 3 of 5: phosphopantothenoylcysteine decarboxylase (EC 4.1.1.36); phosphopantothenate--cysteine ligase (CTP) (EC 6.3.2.5). Genes: coaBC (BC659_2993, A0A4R6IT85)
  N-[(R)-4-phosphopantothenoyl]-L-cysteine + H(+) = (R)-4'-phosphopantetheine + CO2 [RHEA:16793]
  (R)-4'-phosphopantothenate + L-cysteine + CTP = N-[(R)-4-phosphopantothenoyl]-L-cysteine + CMP + diphosphate + H(+) [RHEA:19397]
Step 4 of 5: pantetheine-phosphate adenylyltransferase (EC 2.7.7.3). Genes: coaD (BC659_3234, A0A4R6INE2)
  (R)-4'-phosphopantetheine + ATP + H(+) = 3'-dephospho-CoA + diphosphate [RHEA:19801]
Step 5 of 5: dephospho-CoA kinase (EC 2.7.1.24). Genes: coaE (BC659_3062, A0A4R6IMN1)
  3'-dephospho-CoA + ATP = ADP + CoA + H(+) [RHEA:18245]
